Lysine metabolism in Acaricomes phytoseiuli DSM 14247
Subsystem of AGORA2 Acaricomes phytoseiuli DSM 14247, a genome-scale metabolic model of Acaricomes phytoseiuli DSM 14247, version 2.01. It holds 5 reactions and 4 genes.

1. L-2-Amino-6-oxopimelate conversion to 2,3,4,5-Tetrahydrodipicolinate (spontaneous) (L2A6ODs)
   L-2-Amino-6-oxopimelate => H2O + H+ + 2,3,4,5-Tetrahydrodipicolinate  (cytosol)

2. tetrahydrodipicolinate succinylase (THDPS), EC 2.3.1.117
   H2O + Succinyl-CoA + 2,3,4,5-Tetrahydrodipicolinate => CoA + N-Succinyl-2-L-amino-6-oxoheptanedioate  (cytosol)
   Genes: C501_RS0104980

3. succinyl-diaminopimelate desuccinylase (SDPDS), EC 3.5.1.18
   H2O + N-Succinyl-LL-2,6-diaminoheptanedioate => LL-2,6-Diaminoheptanedioate + Succinate  (cytosol)
   Genes: C501_RS0104975

4. diaminopimelate epimerase (DAPE), EC 5.1.1.7
   LL-2,6-Diaminoheptanedioate <=> meso-2,6-Diaminoheptanedioate  (cytosol)
   Genes: C501_RS0110415

5. diaminopimelate decarboxylase (DAPDC), EC 4.1.1.20
   meso-2,6-Diaminoheptanedioate + H+ => CO2 + L-lysine  (cytosol)
   Genes: C501_RS0111530